EMBL GEMs Gordonia malaquae NBRC 108250: Carbohydrates and related molecules
Organism: Gordonia malaquae NBRC 108250
4 reactions and 2 genes.
The model file names no subsystems; reactions are grouped by the subsystem or pathway that their identifiers have in BiGG, VMH, KEGG or MetaCyc, so a group may be only a fragment of its pathway.

reaction | equation | compartment | EC | gene rule | PMID
Aldehyde dehydrogenase  propanal  NAD | H2O + NAD+ + Propanal → 2 H+ + NADH + Propionate (n-C3:0) | cytosol | - | WP_008376113.1 | -
Aldehyde dehydrogenase  aminoacetaldehyde  NAD | H2O + NAD+ + Aminoacetaldehyde → Glycine + H+ + NADH | cytosol | - | WP_008376113.1 | -
Aldehyde dehydrogenase  hexanal  NAD | H2O + NAD+ + Hexanal → 2 H+ + Hexanoate (n-C6:0) + NADH | cytosol | 1.2.1.3, 1.2.1.36, 1.2.1.48 | WP_008376113.1 | -
B phosphoglucomutase | Beta D glucose 6 phosphate ⇌ Beta D Glucose 1 phosphate | cytosol | 5.4.2.6 | WP_008378324.1 | -

Genes: WP_008376113.1, WP_008378324.1